Organism: Candidatus Heimdallarchaeota archaeon bin272, genome GCA_020348965.1 (Asgardarchaeota); 14 of 26 orthologous groups of one pathway present.

- AlaS, Alanyl-tRNA synthetase (COG0013; EC 6.1.1.7): JSV04_05545 (UCE14645.1, 350 aa), JSV04_06070 (UCE14744.1, 246 aa)
  tRNA(Ala) + L-alanine + ATP = L-alanyl-tRNA(Ala) + AMP + diphosphate
- AsnS, Aspartyl/asparaginyl-tRNA synthetase (COG0017; EC 6.1.1.22): JSV04_03875 (UCE14320.1, 309 aa), JSV04_06675 (UCE14860.1, 433 aa)
  tRNA(Asn) + L-asparagine + ATP = L-asparaginyl-tRNA(Asn) + AMP + diphosphate + H(+)
- CysS, Cysteinyl-tRNA synthetase (COG0215; EC 6.1.1.16): JSV04_14965 (UCE13469.1, 471 aa)
  tRNA(Cys) + L-cysteine + ATP = L-cysteinyl-tRNA(Cys) + AMP + diphosphate
- GRS1, Glycyl-tRNA synthetase (COG0423; EC 6.1.1.14): JSV04_02355 (UCE14030.1, 185 aa), JSV04_10400 (UCE12593.1, 327 aa)
  tRNA(Gly) + glycine + ATP = glycyl-tRNA(Gly) + AMP + diphosphate
- HisS, Histidyl-tRNA synthetase (COG0124; EC 6.1.1.21): JSV04_06610 (UCE14848.1, 441 aa)
  tRNA(His) + L-histidine + ATP = L-histidyl-tRNA(His) + AMP + diphosphate + H(+)
- IleS, Isoleucyl-tRNA synthetase (COG0060; EC 6.1.1.5): JSV04_01265 (UCE13819.1, 779 aa), JSV04_14940 (UCE13465.1, 347 aa)
  tRNA(Ile) + L-isoleucine + ATP = L-isoleucyl-tRNA(Ile) + AMP + diphosphate
- LeuS, Leucyl-tRNA synthetase (COG0495; EC 6.1.1.4): JSV04_13425 (UCE13175.1, 986 aa)
  tRNA(Leu) + L-leucine + ATP = L-leucyl-tRNA(Leu) + AMP + diphosphate
- LysS, Lysyl-tRNA synthetase (class I) (COG1384; EC 6.1.1.6): JSV04_00765 (UCE13721.1, 551 aa)
  tRNA(Lys) + L-lysine + ATP = L-lysyl-tRNA(Lys) + AMP + diphosphate
- MetG, Methionyl-tRNA synthetase (COG0143; EC 6.1.1.10): JSV04_07080 (UCE14935.1, 695 aa)
  tRNA(Met) + L-methionine + ATP = L-methionyl-tRNA(Met) + AMP + diphosphate
- ProS, Prolyl-tRNA synthetase (COG0442; EC 6.1.1.15): JSV04_02905 (UCE14137.1, 501 aa)
  tRNA(Pro) + L-proline + ATP = L-prolyl-tRNA(Pro) + AMP + diphosphate
- TrpS, Tryptophanyl-tRNA synthetase (COG0180; EC 6.1.1.2): JSV04_15270 (UCE13529.1, 382 aa)
  tRNA(Trp) + L-tryptophan + ATP = L-tryptophyl-tRNA(Trp) + AMP + diphosphate + H(+)
- TyrS, Tyrosyl-tRNA synthetase (COG0162; EC 6.1.1.1): JSV04_06485 (UCE14824.1, 360 aa)
  tRNA(Tyr) + L-tyrosine + ATP = L-tyrosyl-tRNA(Tyr) + AMP + diphosphate + H(+)
- ThrS, Threonyl-tRNA synthetase (COG0441; EC 6.1.1.3): JSV04_13125 (UCE13118.1, 630 aa)
  tRNA(Thr) + L-threonine + ATP = L-threonyl-tRNA(Thr) + AMP + diphosphate + H(+)
- ValS, Valyl-tRNA synthetase (COG0525; EC 6.1.1.9): JSV04_08630 (UCE12259.1, 860 aa), JSV04_13925 (UCE13270.1, 912 aa)
  tRNA(Val) + L-valine + ATP = L-valyl-tRNA(Val) + AMP + diphosphate
Not found in this genome: ArgS (COG0018), AspS (COG0173), GatA (COG0154), GatB (COG0064), GatC (COG0721), GlyS (COG0751), GlyQ (COG0752), LysU (COG1190), PheS (COG0016), PheT (COG0072), SerS (COG0172), SepRS (COG2024)

Pathway or system: Aminoacyl-tRNA synthetases.
